Zeatin biosynthesis in Anoxybacillus flavithermus (strain DSM 21510 / WK1)
Subsystem of Path2Models BMID000000141714, a genome-scale metabolic model of Anoxybacillus flavithermus (strain DSM 21510 / WK1). It holds 1 reaction and 1 gene.
The model assigns no subsystems; reactions are grouped by the KEGG pathway of their KEGG reaction, so a group may be only a fragment of its pathway. Arrows are two-way because the pipeline did not curate directions.

reaction | equation | compartment | EC | gene rule | PMID
delta2-isopentenyl-diphosphate:tRNA isopentenyltransferase | Dimethylallyl diphosphate + polynucleotide <-> diphosphate(3-) + tRNA containing 6-isopentenyladenosine | intracellular | 2.5.1.75, 2.5.1.8 | miaA | -